A KEGG organism pathway
Organism: Microchaete diplosiphon (Prokaryotes > Bacteria > Cyanobacteriota > Microchaete)
The steps and any description are KEGG's general ones. This genome's genes are matched to them by orthology.
Only part of this genome's gene assignments is listed here.

Reaction sequence 1:
1) L-Aspartate => 4-Phospho-L-aspartate. ATP + L-Aspartate <=> ADP + 4-Phospho-L-aspartate (R00480, EC 2.7.2.4). Catalysed by aspartate kinase: NIES3275_68200.
2) 4-Phospho-L-aspartate => L-Aspartate 4-semialdehyde. L-Aspartate 4-semialdehyde + Orthophosphate + NADP+ <=> 4-Phospho-L-aspartate + NADPH + H+ (R02291, EC 1.2.1.11). Catalysed by aspartate-semialdehyde dehydrogenase: NIES3275_29440.
3) L-Aspartate 4-semialdehyde <=> L-Homoserine. L-Homoserine + NAD+ <=> L-Aspartate 4-semialdehyde + NADH + H+ (R01773, EC 1.1.1.3). Catalysed by homoserine dehydrogenase: NIES3275_49520. Alternatively: L-Homoserine + NADP+ <=> L-Aspartate 4-semialdehyde + NADPH + H+ (R01775, EC 1.1.1.3). Catalysed by homoserine dehydrogenase: NIES3275_49520.
4) L-Homoserine => O-Phospho-L-homoserine. ATP + L-Homoserine <=> ADP + O-Phospho-L-homoserine (R01771, EC 2.7.1.39). Catalysed by homoserine kinase: NIES3275_14150.
5) O-Phospho-L-homoserine => L-Threonine. O-Phospho-L-homoserine + H2O <=> L-Threonine + Orthophosphate (R01466, EC 4.2.3.1). Catalysed by threonine synthase: NIES3275_40080, NIES3275_65920.

Reaction sequence 2:
1) Glycine + Lipoylprotein <=> [Protein]-S8-aminomethyldihydrolipoyllysine + CO2 (R03425, EC 1.4.4.2). Catalysed by glycine cleavage system P protein (glycine dehydrogenase): NIES3275_66990.
2) [Protein]-S8-aminomethyldihydrolipoyllysine + Tetrahydrofolate <=> Dihydrolipoylprotein + 5,10-Methylenetetrahydrofolate + Ammonia (R04125, EC 2.1.2.10). Catalysed by glycine cleavage system T protein (aminomethyltransferase): NIES3275_66970.
3) Dihydrolipoylprotein => Lipoylprotein. Dihydrolipoylprotein + NAD+ <=> Lipoylprotein + NADH + H+ (R03815, EC 1.8.1.4). Catalysed by dihydrolipoyl dehydrogenase: NIES3275_41250.
4) From the substrate of step 2: Glycine + Tetrahydrofolate => Ammonia + 5,10-Methylenetetrahydrofolate. Glycine + Tetrahydrofolate + NAD+ <=> 5,10-Methylenetetrahydrofolate + Ammonia + CO2 + NADH + H+ (R01221, EC 1.4.1.27). Catalysed by glycine cleavage system P protein (glycine dehydrogenase): NIES3275_66990; dihydrolipoyl dehydrogenase: NIES3275_41250; glycine cleavage system T protein (aminomethyltransferase): NIES3275_66970.

Reaction sequence 3 (genes listed for only part of it):
1) 3-Phospho-D-glycerate <=> 3-Phosphonooxypyruvate. 3-Phospho-D-glycerate + NAD+ <=> 3-Phosphonooxypyruvate + NADH + H+ (R01513, EC 1.1.1.95). Catalysed by D-3-phosphoglycerate dehydrogenase / 2-oxoglutarate reductase: NIES3275_69290.
2) 3-Phosphonooxypyruvate <=> O-Phospho-L-serine. O-Phospho-L-serine + 2-Oxoglutarate <=> 3-Phosphonooxypyruvate + L-Glutamate (R04173, EC 2.6.1.52). Catalysed by phosphoserine aminotransferase: NIES3275_41860.
3) O-Phospho-L-serine => L-Serine. Reaction R00582.

Further reactions:
  Glycine <=> L-Serine. 5,10-Methylenetetrahydrofolate + Glycine + H2O <=> Tetrahydrofolate + L-Serine (R00945, EC 2.1.2.1). Catalysed by glycine hydroxymethyltransferase: NIES3275_62490.
  L-Serine => Pyruvate. L-Serine <=> Pyruvate + Ammonia (R00220, EC 4.3.1.19). Catalysed by threonine dehydratase: NIES3275_14860.
  L-Threonine <=> Glycine. L-Threonine <=> Glycine + Acetaldehyde (R00751, EC 4.1.2.48). Catalysed by threonine aldolase: NIES3275_39510.
  Aminoacetone => Methylglyoxal. Aminoacetone + H2O + Oxygen <=> Methylglyoxal + Ammonia + Hydrogen peroxide (R02529, EC 1.4.3.21). Catalysed by primary-amine oxidase: tynA (NIES3275_54100).
  Glycine <=> Glyoxylate. Glycine + 2-Oxoglutarate <=> Glyoxylate + L-Glutamate (R00372, EC 2.6.1.44). Catalysed by alanine-glyoxylate transaminase / serine-glyoxylate transaminase / serine-pyruvate transaminase: NIES3275_01560.
  Glycine <=> L-Allothreonine. L-Allothreonine <=> Glycine + Acetaldehyde (R06171, EC 4.1.2.48). Catalysed by threonine aldolase: NIES3275_39510.
  L-Allothreonine => L-2-Amino-3-oxobutanoic acid. L-Allothreonine + NADP+ <=> L-2-Amino-3-oxobutanoic acid + NADPH + H+ (R10851, EC 1.1.1.381). Catalysed by 3-hydroxy acid dehydrogenase / malonic semialdehyde reductase: NIES3275_75370.
  L-Threonine => 2-Oxobutanoate. L-Threonine <=> 2-Oxobutanoate + Ammonia (R00996, EC 4.3.1.19). Catalysed by threonine dehydratase: NIES3275_14860.
  L-Serine <=> Hydroxypyruvate. L-Serine + Pyruvate <=> Hydroxypyruvate + L-Alanine (R00585, EC 2.6.1.51). Catalysed by alanine-glyoxylate transaminase / serine-glyoxylate transaminase / serine-pyruvate transaminase: NIES3275_01560.
  L-Serine <=> Glycine. L-Serine + Glyoxylate <=> Hydroxypyruvate + Glycine (R00588, EC 2.6.1.45). Catalysed by alanine-glyoxylate transaminase / serine-glyoxylate transaminase / serine-pyruvate transaminase: NIES3275_01560.
  L-Serine => L-Tryptophan. L-Serine + Indoleglycerol phosphate <=> L-Tryptophan + D-Glyceraldehyde 3-phosphate + H2O (R02722, EC 4.2.1.20). Catalysed by tryptophan synthase alpha chain: NIES3275_61760; tryptophan synthase beta chain: trpB (NIES3275_51590).
  D-Glycerate => 3-Phospho-D-glycerate. ATP + D-Glycerate <=> ADP + 3-Phospho-D-glycerate (R01514, EC 2.7.1.31). Catalysed by D-glycerate 3-kinase: NIES3275_42180.
  2-Phospho-D-glycerate <=> 3-Phospho-D-glycerate (R01518, EC 5.4.2.12). Catalysed by 2,3-bisphosphoglycerate-independent phosphoglycerate mutase: NIES3275_03980.

Name of this pathway: Glycine, serine and threonine metabolism - Microchaete diplosiphon
KEGG pathway mdp00260
Class: Metabolism > Amino acid metabolism

Modules complete in this genome:
  Threonine biosynthesis, aspartate => homoserine => threonine (M00018)
  Glycine cleavage system (M00621)
